Solute transport > primary active transport > P-type ATPase superfamily > P5 family > P5-type cation-transporting ATPase (MIA)
Salvia bowleyana, MapMan bin assignment (PLAZA 5.0)

Identifier: 24.1.2.5.1
Parent bin: Solute transport > primary active transport > P-type ATPase superfamily > P5 family

Genes assigned to this bin (3):
- SalBow4G1487
- SalBow7G1183
- SalBow7G2948
